# Sinorhizobium meliloti BL225C

Carbohydrate-active enzymes of this genome, by CAZy family (locus or protein name [GenBank protein]).
Taxonomy ID: 698936
Lineage: cellular organisms; Bacteria; Pseudomonadati; Pseudomonadota; Alphaproteobacteria; Hyphomicrobiales; Rhizobiaceae; Sinorhizobium/Ensifer group; Sinorhizobium; Sinorhizobium meliloti
Glycoside Hydrolases (GH) in 57 proteins; GlycosylTransferases (GT) in 75 proteins; Polysaccharide Lyases (PL) in 1 proteins; Carbohydrate Esterases (CE) in 5 proteins; Carbohydrate-Binding Modules (CBM) in 8 proteins

GH1
  SinmeB_2720 [AEG05617.1]
GH2
  SinmeB_1737 [AEG04647.1]
  SinmeB_4665 [AEG08940.1]
GH3
  SinmeB_1157 [AEG04083.1]
GH4
  SinmeB_4673 [AEG08948.1]
  SinmeB_4678 [AEG08953.1]
  SinmeB_4935 [AEG09199.1]
GH13
  SinmeB_2233 [AEG05134.1]
  SinmeB_4749 [AEG09024.1]
  SinmeB_4566 [AEG08844.1]
  SinmeB_0305 [AEG03249.1]
GH15
  SinmeB_5936 [AEG07108.1]
GH16
  SinmeB_3591 [AEG07902.1]
  SinmeB_6378 [AEG07501.1]
  SinmeB_3613 [AEG07924.1]
GH19
  SinmeB_1668 [AEG04578.1]
  SinmeB_5227 [AEG06510.1]
GH20
  SinmeB_3837 [AEG08145.1]
GH23
  SinmeB_1229 [AEG04154.1]
  SinmeB_2016 [AEG04921.1]
  SinmeB_2011 [AEG04916.1]
  SinmeB_0680 [AEG03616.1]
GH24
  SinmeB_5281 [AEG06548.1]
  SinmeB_5012 [AEG09268.1]
GH25
  SinmeB_3986 [AEG08294.1]
  SinmeB_2020 [AEG04925.1]
  SinmeB_0484 [AEG03427.1]
GH26
  SinmeB_4218 [AEG08501.1]
GH33
  SinmeB_4519 [AEG08801.1]
GH42
  SinmeB_3581 [AEG07892.1]
GH43+CBM91
  SinmeB_1729 [AEG04639.1]
GH51
  SinmeB_3621 [AEG07932.1]
GH63
  SinmeB_3579 [AEG07890.1]
GH94
  SinmeB_5763 [AEG06980.1]
GH102
  SinmeB_3116 [AEG06013.1]
GH103
  SinmeB_3338 [AEG06233.1]
  SinmeB_2021 [AEG04926.1]
  SinmeB_3083 [AEG05980.1]
  SinmeB_5195 [AEG06489.1]
  SinmeB_2639 [AEG05536.1]
GH127
  SinmeB_4696 [AEG08971.1]
GH144
  SinmeB_2107 [AEG05011.1]
  SinmeB_5764 [AEG06981.1]
GH148
  SinmeB_4899 [AEG09165.1]
GH154
  SinmeB_4152 [AEG08438.1]
GH172
  SinmeB_4436 [AEG08718.1]
GH176
  SinmeB_4549 [AEG08827.1]
GHnc
  SinmeB_0284 [AEG03228.1]
  SinmeB_5954 [AEG07119.1]
  SinmeB_2140 [AEG05043.1]
GT1
  SinmeB_3893 [AEG08201.1]
  SinmeB_3895 [AEG08203.1]
GT2
  SinmeB_3598 [AEG07909.1]
  SinmeB_0662 [AEG03599.1]
  SinmeB_0299 [AEG03243.1]
  SinmeB_6062 [AEG07209.1]
  SinmeB_3777 [AEG08086.1]
  SinmeB_3808 [AEG08116.1]
  SinmeB_4220 [AEG08503.1]
  SinmeB_3588 [AEG07899.1]
  SinmeB_3587 [AEG07898.1]
  SinmeB_3589 [AEG07900.1]
  SinmeB_4283 [AEG08566.1]
  SinmeB_1237 [AEG04162.1]
  SinmeB_3807 [AEG08115.1]
  SinmeB_4008 [AEG08313.1]
  SinmeB_4787 [AEG09062.1]
  SinmeB_4898 [AEG09164.1]
  SinmeB_1830 [AEG04738.1]
  SinmeB_3596 [AEG07907.1]
GT2+GT4
  SinmeB_3770 [AEG08079.1]
GT4
  SinmeB_0860 [AEG03790.1]
  SinmeB_4019 [AEG08324.1]
  SinmeB_3997 [AEG08302.1]
  SinmeB_1240 [AEG04165.1]
  SinmeB_4896 [AEG09162.1]
  SinmeB_3998 [AEG08303.1]
  SinmeB_3906 [AEG08214.1]
  SinmeB_3894 [AEG08202.1]
  SinmeB_5617 [AEG06854.1]
  SinmeB_3999 [AEG08304.1]
  SinmeB_1238 [AEG04163.1]
  SinmeB_5616 [AEG06853.1]
  SinmeB_0857 [AEG03787.1]
  SinmeB_1239 [AEG04164.1]
  SinmeB_3650 [AEG07959.1]
  SinmeB_3772 [AEG08081.1]
  SinmeB_3779 [AEG08088.1]
  SinmeB_3782 [AEG08091.1]
  SinmeB_3908 [AEG08216.1]
  SinmeB_3916 [AEG08224.1]
  SinmeB_3924 [AEG08232.1]
  SinmeB_3925 [AEG08233.1]
  SinmeB_4427 [AEG08709.1]
  SinmeB_4548 [AEG08826.1]
  SinmeB_4895 [AEG09161.1]
GT4+GH1
  SinmeB_5618 [AEG06855.1]
GT5
  SinmeB_2675 [AEG05572.1]
  SinmeB_4817 [AEG09090.1]
GT8
  SinmeB_2577 [AEG05474.1]
  SinmeB_4006 [AEG08311.1]
GT19
  SinmeB_1138 [AEG04065.1]
GT20
  SinmeB_5530 [AEG06779.1]
GT28
  SinmeB_2000 [AEG04905.1]
GT30
  SinmeB_0423 [AEG03366.1]
GT35
  SinmeB_2672 [AEG05569.1]
GT51
  SinmeB_3038 [AEG05935.1]
  SinmeB_0957 [AEG03885.1]
  SinmeB_3285 [AEG06180.1]
  SinmeB_5110 [AEG06420.1]
  SinmeB_0625 [AEG03564.1]
  SinmeB_5322 [AEG06582.1]
  SinmeB_3863 [AEG08171.1]
GT73
  SinmeB_4119 [AEG08409.1]
GT83
  SinmeB_4117 [AEG08407.1]
  SinmeB_0661 [AEG03598.1]
GT84+GH189+GH94
  SinmeB_3053 [AEG05950.1]
GT107
  SinmeB_4102 [AEG08392.1]
  SinmeB_4082 [AEG08375.1]
GT119
  SinmeB_2001 [AEG04906.1]
GTnc
  SinmeB_4000 [AEG08305.1]
  SinmeB_4098 [AEG08390.1]
  SinmeB_4122 [AEG08412.1]
  SinmeB_0453 [AEG03396.1]
PL1
  SinmeB_3919 [AEG08227.1]
CE4
  SinmeB_6063 [AEG07210.1]
  SinmeB_3876 [AEG08184.1]
  SinmeB_3502 [AEG07816.1]
CE9
  SinmeB_3307 [AEG06202.1]
CE11
  SinmeB_1991 [AEG04896.1]
CBM48+GH13
  SinmeB_2673 [AEG05570.1]
  SinmeB_2677 [AEG05574.1]
  SinmeB_4951 [AEG09215.1]
  SinmeB_4950 [AEG09214.1]
CBM50
  SinmeB_0743 [AEG03677.1]
  SinmeB_3153 [AEG06049.1]
  SinmeB_2633 [AEG05530.1]